Malonyl-CoA biosynthesis in Gemmobacter aquatilis

Class: Lipid metabolism. Proteins placed by automatic annotation (unreviewed entries).

Sub-pathway: malonyl-CoA from acetyl-CoA
Step 1 of 1: biotin carboxylase (EC 6.3.4.14). Genes: SAMN04488103_102280 (A0A1H8BUJ1)
  N(6)-biotinyl-L-lysyl-[protein] + hydrogencarbonate + ATP = N(6)-carboxybiotinyl-L-lysyl-[protein] + ADP + phosphate + H(+) [RHEA:13501]
Step 1 of 1: acetyl-CoA carboxytransferase (EC 2.1.3.15). Genes: accA (SAMN04488103_11030, A0A1H8KY31), accD (SAMN04488103_110129, A0A1H8L7E0)
  N(6)-carboxybiotinyl-L-lysyl-[protein] + acetyl-CoA = N(6)-biotinyl-L-lysyl-[protein] + malonyl-CoA [RHEA:54728]
